EIF5A hypusination in Lasius niger

Class: Protein modification. Proteins placed by automatic annotation (unreviewed entries).

Member: deoxyhypusine monooxygenase (EC 1.14.99.29). Genes: RF55_551 (A0A0J7L905)
  [eIF5A protein]-deoxyhypusine + AH2 + O2 = [eIF5A protein]-hypusine + A + H2O [RHEA:14101]
